Rubisco shunt in Populus trichocarpa

Organism: Populus trichocarpa. PlantSEED functional roles with their genes and reactions; genes were assigned by protein similarity to curated Arabidopsis enzymes.

Pyruvate kinase (EC 2.7.1.40)
  genes: Potri.001G001600, Potri.001G145300, Potri.003G088700, Potri.003G223100, Potri.006G117400, Potri.008G002500, Potri.008G159700, Potri.010G080700, Potri.010G254900, Potri.012G034000, Potri.013G060400, Potri.019G032600
  ATP + Pyruvate <=> ADP + Phosphoenolpyruvate + H+
Enolase (EC 4.2.1.11)
  genes: Potri.006G116800, Potri.009G040700, Potri.012G057500, Potri.015G131100
  2-Phospho-D-glycerate <=> H2O + Phosphoenolpyruvate
Protein CP12, regulation of Calvin cycle via association/dissociation of PRK/CP12/GAPDH complex
  genes: Potri.002G002700, Potri.002G196100, Potri.005G258400, Potri.014G120700
  NADP + Phosphate + Glyceraldehyde3-phosphate <=> NADPH + H+ + 1,3-Bisphospho-D-glycerate
  ATP + D-Ribulose5-phosphate <=> ADP + H+ + D-Ribulose 1,5-bisphosphate
2,3-bisphosphoglycerate-dependent phosphoglycerate mutase (EC 5.4.2.11)
  genes: Potri.002G093300, Potri.005G168000
  2-Phospho-D-glycerate <=> 3-Phosphoglycerate
2,3-bisphosphoglycerate-independent phosphoglycerate mutase (EC 5.4.2.12)
  genes: Potri.004G106200, Potri.006G113300, Potri.016G142900, Potri.017G109500
  2-Phospho-D-glycerate <=> 3-Phosphoglycerate
Ribulose bisphosphate carboxylase large chain (EC 4.1.1.39)
  genes: Potri.013G162700, Potri.T005800, Potri.T124301
  O2 + D-Ribulose 1,5-bisphosphate => 2 H+ + 3-Phosphoglycerate + 2-Phosphoglycolate
  H2O + CO2 + D-Ribulose 1,5-bisphosphate <=> 2 H+ + 2 3-Phosphoglycerate
Ribulose bisphosphate carboxylase small chain (EC 4.1.1.39)
  genes: Potri.004G100000, Potri.017G114600
  O2 + D-Ribulose 1,5-bisphosphate => 2 H+ + 3-Phosphoglycerate + 2-Phosphoglycolate
  H2O + CO2 + D-Ribulose 1,5-bisphosphate <=> 2 H+ + 2 3-Phosphoglycerate
Transketolase (EC 2.2.1.1)
  genes: Potri.002G146300, Potri.014G068200
  Glyceraldehyde3-phosphate + beta-D-Fructose 6-phosphate <=> D-Xylulose5-phosphate + D-Erythrose4-phosphate
  Glyceraldehyde3-phosphate + Sedoheptulose7-phosphate <=> ribose-5-phosphate + D-Xylulose5-phosphate
Ribose 5-phosphate isomerase A (EC 5.3.1.6)
  genes: Potri.001G225700, Potri.005G052000, Potri.008G127600, Potri.010G115300, Potri.013G039400
  ribose-5-phosphate <=> D-Ribulose5-phosphate
Phosphoribulokinase (EC 2.7.1.19)
  genes: Potri.001G134000, Potri.003G099400
  ATP + D-Ribulose5-phosphate <=> ADP + H+ + D-Ribulose 1,5-bisphosphate
Transaldolase (EC 2.2.1.2)
  genes: Potri.001G068200, Potri.001G120400, Potri.003G161900
  Glyceraldehyde3-phosphate + Sedoheptulose7-phosphate <=> D-Erythrose4-phosphate + beta-D-Fructose 6-phosphate
Ribulose-phosphate 3-epimerase (EC 5.1.3.1)
  genes: Potri.001G332700, Potri.015G062100
  D-Ribulose5-phosphate <=> D-Xylulose5-phosphate

Class: Central Carbon

MetaCyc pathways covered: Rubisco shunt